Organism: Acetobacter okinawensis. Proteins placed by automatic annotation (unreviewed entries).

Member: methylisocitrate lyase (EC 4.1.3.30). Genes: HK26_12530 (A0A252BVH6)
  (2S,3R)-3-hydroxybutane-1,2,3-tricarboxylate = pyruvate + succinate [RHEA:16809]

Pathway: propanoate degradation (organic acid metabolism) in Acetobacter okinawensis.
